Ubiquinone biosynthesis in Rhynchosporium graminicola

Class: Cofactor biosynthesis. Proteins placed by automatic annotation (unreviewed entries).

Member: 2-methoxy-6-polyprenyl-1,4-benzoquinol methylase (EC 2.1.1.201). Genes: COQ5 (RCO7_05069, A0A1E1KDK6)
  a 2-methoxy-6-(all-trans-polyprenyl)benzene-1,4-diol + S-adenosyl-L-methionine = a 5-methoxy-2-methyl-3-(all-trans-polyprenyl)benzene-1,4-diol + S-adenosyl-L-homocysteine + H(+) [RHEA:28286]
Member: 3-demethylubiquinol 3-O-methyltransferase (EC 2.1.1.64); polyprenyldihydroxybenzoate methyltransferase (EC 2.1.1.114). Genes: COQ3 (RCO7_00446, A0A1E1KM36)
  a 3-demethylubiquinol + S-adenosyl-L-methionine = a ubiquinol + S-adenosyl-L-homocysteine + H(+) [RHEA:44380]
  a 3-demethylubiquinone + S-adenosyl-L-methionine = a ubiquinone + S-adenosyl-L-homocysteine [RHEA:81215]
  a 3,4-dihydroxy-5-(all-trans-polyprenyl)benzoate + S-adenosyl-L-methionine = a 4-hydroxy-3-methoxy-5-(all-trans-polyprenyl)benzoate + S-adenosyl-L-homocysteine + H(+) [RHEA:44452]
Member: 3-demethoxyubiquinol 3-hydroxylase (EC 1.14.99.60). Genes: COQ7 (RCO7_00836, A0A1E1K3B3)
  a 5-methoxy-2-methyl-3-(all-trans-polyprenyl)benzene-1,4-diol + AH2 + O2 = a 3-demethylubiquinol + A + H2O [RHEA:50908]
Member: 4-hydroxy-3-methoxy-5-polyprenylbenzoate decarboxylase (EC 4.1.1.130). Genes: COQ4 (RCO7_00444, A0A1E1KM78)
  a 4-hydroxy-3-methoxy-5-(all-trans-polyprenyl)benzoate + H(+) = a 2-methoxy-6-(all-trans-polyprenyl)phenol + CO2 [RHEA:81179]
Member: 2-methoxy-6-polyprenylphenol 4-hydroxylase (EC 1.14.15.46); 4-hydroxy-3-polyprenylbenzoate 5-hydroxylase (EC 1.14.15.45). Genes: COQ6 (RCO7_06082, A0A1E1KXV8)
  a 2-methoxy-6-(all-trans-polyprenyl)phenol + 2 reduced [2Fe-2S]-[ferredoxin] + O2 + 2 H(+) = a 2-methoxy-6-(all-trans-polyprenyl)benzene-1,4-diol + 2 oxidized [2Fe-2S]-[ferredoxin] + H2O [RHEA:81183]
  a 4-hydroxy-3-(all-trans-polyprenyl)benzoate + 2 reduced [2Fe-2S]-[ferredoxin] + O2 + 2 H(+) = a 3,4-dihydroxy-5-(all-trans-polyprenyl)benzoate + 2 oxidized [2Fe-2S]-[ferredoxin] + H2O [RHEA:81195]
Other members. Genes: RCO7_01856 (A0A1E1K3A1)
